Organism: Acer truncatum
Source: MapMan bin assignment (PLAZA 5.0)

Genes assigned to this bin (1):
- Atru.chr11.2505

MapMan bin: Protein homeostasis > ubiquitin-proteasome system > ubiquitin-fold protein deconjugation > ubiquitin deconjugation > UBP deubiquitinase activities > deubiquitinase (UBP24)
Identifier: 19.2.3.1.1.9
Parent bin: Protein homeostasis > ubiquitin-proteasome system > ubiquitin-fold protein deconjugation > ubiquitin deconjugation > UBP deubiquitinase activities
